# Glycerolipid metabolism - Proteus terrae subsp. cibarius
KEGG pathway pcib00561
Organism: Proteus terrae subsp. cibarius (Prokaryotes > Bacteria > Enterobacteria > Proteus)
The steps and any description are KEGG's general ones. This genome's genes are matched to them by orthology.
Class: Metabolism > Lipid metabolism

[Acylglycerol degradation (module M00098, partly present)]
1) Triacylglycerol => 1,2-Diacyl-sn-glycerol. Triacylglycerol + H2O <=> 1,2-Diacyl-sn-glycerol + Fatty acid (R02250, EC 3.1.1.3). Catalysed by triacylglycerol lipase: F9282_08105.
2) 1,2-Diacyl-sn-glycerol => 1-Acylglycerol. 1,2-Diacyl-sn-glycerol + H2O <=> 1-Acylglycerol + Fatty acid (R02687, EC 3.1.1.3). Catalysed by triacylglycerol lipase: F9282_08105.
3) 1-Acylglycerol => Glycerol. Reaction R01351. No gene is listed for this step.

[Further reactions]
- sn-Glycerol 3-phosphate => 1-Acyl-sn-glycerol 3-phosphate. sn-Glycerol 3-phosphate + Acyl-CoA <=> 1-Acyl-sn-glycerol 3-phosphate + CoA (R00851, EC 2.3.1.15). Catalysed by glycerol-3-phosphate O-acyltransferase: plsB (F9282_17895).
- 1-Acyl-sn-glycerol 3-phosphate => Phosphatidate. Phosphatidate + CoA <=> 1-Acyl-sn-glycerol 3-phosphate + Acyl-CoA (R02241, EC 2.3.1.51). Catalysed by 1-acyl-sn-glycerol-3-phosphate acyltransferase: F9282_15595.
- Glycerol => sn-Glycerol 3-phosphate. ATP + Glycerol <=> ADP + sn-Glycerol 3-phosphate (R00847, EC 2.7.1.30). Catalysed by glycerol kinase: glpK (F9282_00390).
- Acyl phosphate + sn-Glycerol 3-phosphate => 1-Acyl-sn-glycerol 3-phosphate. Acyl phosphate + sn-Glycerol 3-phosphate <=> 1-Acyl-sn-glycerol 3-phosphate + Orthophosphate (R12241, EC 2.3.1.275). Catalysed by acyl phosphate:glycerol-3-phosphate acyltransferase: plsY (F9282_15700).
- 1,2-Diacyl-sn-glycerol => Phosphatidate. ATP + 1,2-Diacyl-sn-glycerol <=> ADP + Phosphatidate (R02240, EC 2.7.1.107). Catalysed by diacylglycerol kinase (ATP): F9282_17890.
- Glycerol <=> Glycerone. Glycerol + NAD+ <=> Glycerone + NADH + H+ (R01034, EC 1.1.1.6). Catalysed by glycerol dehydrogenase: F9282_17970, F9282_02195.
- Glycerone => Glycerone phosphate. Phosphoenolpyruvate + Glycerone <=> Pyruvate + Glycerone phosphate (R01012, EC 2.7.1.121). Catalysed by phosphoenolpyruvate---glycerone phosphotransferase subunit DhaK: dhaK (F9282_09560), dhaK (F9282_15920); phosphoenolpyruvate---glycerone phosphotransferase subunit DhaL: F9282_09555, dhaL (F9282_15925); phosphoenolpyruvate---glycerone phosphotransferase subunit DhaM: F9282_02190, dhaM (F9282_15930).
- D-Glyceraldehyde <=> D-Glycerate. D-Glyceraldehyde + NAD+ + H2O <=> D-Glycerate + NADH + H+ (R01752, EC 1.2.1.3). Catalysed by aldehyde dehydrogenase (NAD+): F9282_14030.
- D-Glycerate => 2-Phospho-D-glycerate. D-Glycerate + ATP <=> 2-Phospho-D-glycerate + ADP (R08572, EC 2.7.1.165). Catalysed by glycerate 2-kinase: F9282_02255.
- 3-Hydroxypropanal => Propane-1,3-diol. Propane-1,3-diol + NAD+ <=> 3-Hydroxypropanal + NADH + H+ (R03119, EC 1.1.1.202). Catalysed by 1,3-propanediol dehydrogenase: F9282_09120.
- Acyl-[acyl-carrier protein] => Acyl phosphate. Acyl-[acyl-carrier protein] + Orthophosphate <=> Acyl phosphate + Acyl-carrier protein (R12240, EC 2.3.1.274). Catalysed by phosphate acyltransferase: plsX (F9282_07525).
